One subsystem of AGORA2 Tannerella forsythia ATCC 43037, a genome-scale metabolic model of Tannerella forsythia ATCC 43037, version 2.01: 3 reactions and 2 genes.

reaction | equation | compartment | EC | gene rule | PMID
Cytidine Deaminase (Gemcitabine) | Gemcitabine + H2O + H+ -> 2,2-Difluorodeoxyuridine + Ammonium | cytosol | - | 203275.8.1388.peg | -
Pyrimidine-Nucleoside Phosphorylase (Brivudine) | 2 Brivudine + O2 + 2 phosphate -> 2 (E)-5-(2-Bromovinyl)Uracil + 2 alpha-D-Ribose 1-phosphate | cytosol | - | 203275.8.1228_17.peg | -
Pyrimidine-Nucleoside Phosphorylase (Sorivudine) | phosphate + Sorivudine -> (E)-5-(2-Bromovinyl)Uracil + alpha-D-Ribose 1-phosphate | cytosol | - | 203275.8.1228_17.peg | -

Subsystem: Drug metabolism